UDP-N-acetyl-alpha-D-glucosamine biosynthesis in Mesorhizobium alhagi CCNWXJ12-2

Class: Nucleotide-sugar biosynthesis. Proteins placed by automatic annotation (unreviewed entries).

Sub-pathway: UDP-N-acetyl-alpha-D-glucosamine from N-acetyl-alpha-D-glucosamine 1-phosphate
Step 1 of 1: UDP-N-acetylglucosamine diphosphorylase (EC 2.7.7.23); glucosamine-1-phosphate N-acetyltransferase (EC 2.3.1.157). Genes: glmU (MAXJ12_21040, H0HVK1)
  N-acetyl-alpha-D-glucosamine 1-phosphate + UTP + H(+) = UDP-N-acetyl-alpha-D-glucosamine + diphosphate [RHEA:13509]
  alpha-D-glucosamine 1-phosphate + acetyl-CoA = N-acetyl-alpha-D-glucosamine 1-phosphate + CoA + H(+) [RHEA:13725]
